One subsystem of EMBL GEMs Zymomonas mobilis subsp mobilis ATCC 10988, a genome-scale metabolic model of Zymomonas mobilis subsp mobilis ATCC 10988: 43 reactions and 4 genes.
The model file names no subsystems; reactions are grouped by the subsystem or pathway that their identifiers have in BiGG, VMH, KEGG or MetaCyc, so a group may be only a fragment of its pathway.

1. LalaDgluMdap (tripeptide) transport via diffusion (extracellular to periplasm)
   L-alanine-D-glutamate-meso-2,6-diaminoheptanedioate [extracellular space] <-> L-alanine-D-glutamate-meso-2,6-diaminoheptanedioate [periplasm]

2. LalaDgluMdapDala (pentapeptide) transport via diffusion (extracellular to periplasm)
   L-alanine-D-glutamate-meso-2,6-diaminoheptanedioate-D-alanine [extracellular space] <-> L-alanine-D-glutamate-meso-2,6-diaminoheptanedioate-D-alanine [periplasm]

3. Acetate transport via diffusion (extracellular to periplasm)
   Acetate [extracellular space] <-> Acetate [periplasm]

4. Adenine transport via diffusion (extracellular to periplasm)
   Adenine [extracellular space] <-> Adenine [periplasm]

5. D-alanyl-D-alanine (DalaDala) transport via diffusion (extracellular to periplasm)
   D-Alanyl-D-alanine [extracellular space] <-> D-Alanyl-D-alanine [periplasm]

6. GlcNAc-anhMurNAc transport via diffusion (extracellular to periplasm)
   N-Acetyl-D-glucosamine(anhydrous)N-Acetylmuramic acid [extracellular space] <-> N-Acetyl-D-glucosamine(anhydrous)N-Acetylmuramic acid [periplasm]

7. L-asparagine transport via diffusion (extracellular to periplasm)
   L-Asparagine [extracellular space] <-> L-Asparagine [periplasm]

8. Chloride (Cl-1) transport via diffusion (extracellular to periplasm)
   Chloride [extracellular space] <-> Chloride [periplasm]

9. Cobalt (Co+2) transport via diffusion (extracellular to periplasm)
   Co2+ [extracellular space] <-> Co2+ [periplasm]

10. Copper (Cu+2) transport via diffusion (extracellular to periplasm)
   Cu2+ [extracellular space] <-> Cu2+ [periplasm]

11. D-arabinose transport via diffusion (extracellular to periplasm)
   D Arabinose [extracellular space] <-> D Arabinose [periplasm]
   Genes: WP_011241574.1

12. Ethanolamine transport via diffusion (extracellular)
   Ethanolamine [extracellular space] <-> Ethanolamine [periplasm]

13. Formaldehyde transport via diffusion (extracellular to periplasm)
   Formaldehyde [extracellular space] <-> Formaldehyde [periplasm]

14. Iron (II) transport via diffusion (extracellular to periplasm)
   Fe2+ [extracellular space] <-> Fe2+ [periplasm]

15. D-fructose transport via diffusion (extracellular to periplasm)
   D-Fructose [extracellular space] <-> D-Fructose [periplasm]

16. Fumarate transport via diffusion (extracellular to periplasm)
   Fumarate [extracellular space] <-> Fumarate [periplasm]

17. D-glucose 1-phosphate transport via diffusion
   D-Glucose 1-phosphate [extracellular space] <-> D-Glucose 1-phosphate [periplasm]

18. Glycero-3-phosphocholine transport via diffusion (extracellular to periplasm)
   Sn-Glycero-3-phosphocholine [extracellular space] <-> Sn-Glycero-3-phosphocholine [periplasm]

19. Glycero-3-phospho-1-inositol transport via diffusion (extracellular to periplasm)
   Sn-Glycero-3-phospho-1-inositol [extracellular space] <-> Sn-Glycero-3-phospho-1-inositol [periplasm]

20. D-galactose 1-phosphate transport via diffusion (extracellular to periplasm)
   Alpha-D-Galactose 1-phosphate [extracellular space] <-> Alpha-D-Galactose 1-phosphate [periplasm]

21. D-galactose transport via diffusion (extracellular to periplasm)
   D-Galactose [extracellular space] <-> D-Galactose [periplasm]

22. D-gluconate transport via diffusion (extracellular to periplasm)
   D-Gluconate [extracellular space] <-> D-Gluconate [periplasm]

23. Glucose transport via diffusion (extracellular to periplasm)
   D-Glucose [extracellular space] <-> D-Glucose [periplasm]
   Genes: WP_014500521.1

24. L-glutamine transport via diffusion (extracellular to periplasm)
   L-Glutamine [extracellular space] <-> L-Glutamine [periplasm]

25. Glycerol transport via diffusion (extracellular to periplasm)
   Glycerol [extracellular space] <-> Glycerol [periplasm]
   Genes: WP_014500521.1

26. H2O transport via diffusion (extracellular to periplasm)
   H2O [extracellular space] <-> H2O [periplasm]
   Genes: WP_011240124.1 or WP_014500277.1 (can also be spontaneous)

27. L-alanyl-D-glutamate transport via diffusion (extracellular to periplasm)
   L-alanine-D-glutamate [extracellular space] <-> L-alanine-D-glutamate [periplasm]

28. L-alanyl-L-glutamate transport via diffusion (extracellular to periplasm)
   L-alanine-L-glutamate [extracellular space] <-> L-alanine-L-glutamate [periplasm]

29. L-lysine transport via diffusion (extracellular to periplasm)
   L-Lysine [extracellular space] <-> L-Lysine [periplasm]

30. Malate transport via diffusion (extracellular to periplasm)
   L-Malate [extracellular space] <-> L-Malate [periplasm]

31. Melibiose transport via diffusion (extracellular to periplasm)
   Melibiose [extracellular space] <-> Melibiose [periplasm]

32. Magnesium (Mg+2) transport via diffusion (extracellular to periplasm)
   Magnesium [extracellular space] <-> Magnesium [periplasm]

33. Nitrious oxide transport via diffusion (extracellular to periplasm)
   Nitrous oxide [extracellular space] <-> Nitrous oxide [periplasm]

34. Ammonia transport via diffusion (extracellular to periplasm)
   Ammonium [extracellular space] <-> Ammonium [periplasm]
   Genes: none (spontaneous)

35. Nitrite transport via diffusion (extracellular to periplasm)
   Nitrite [extracellular space] <-> Nitrite [periplasm]

36. Oxaloacetate transport via diffusion extracellular to periplasm, EC 5.3.2.2
   Oxaloacetate [extracellular space] <-> Oxaloacetate [periplasm]

37. Orotate transport via diffusion (extracellular to periplasm)
   Orotate [extracellular space] <-> Orotate [periplasm]

38. L-Prolinylglycine transport via diffusion (extracellular to periplasm)
   L-Prolinylglycine [extracellular space] <-> L-Prolinylglycine [periplasm]

39. Quinate transport via diffusion (extracellular to periplasm)
   Quinate [extracellular space] <-> Quinate [periplasm]

40. Raffinose transport transport via diffusion extracellular to periplasm
   Raffinose [extracellular space] <-> Raffinose [periplasm]
   Genes: WP_011241574.1

41. Succinate transport via diffusion (extracellular to periplasm)
   Succinate [extracellular space] <-> Succinate [periplasm]

42. D-tartrate transport via diffusion (extracellular to periplasm)
   D-tartrate [extracellular space] <-> D-tartrate [periplasm]

43. D-xylose transport via diffusion (extracellular to periplasm)
   D-Xylose [extracellular space] <-> D-Xylose [periplasm]

Genes: WP_011241574.1, WP_014500521.1, WP_011240124.1, WP_014500277.1

Subsystem: Transport, Outer Membrane Porin